PpGpp biosynthesis in Bifidobacterium italicum

Class: Purine metabolism. Proteins placed by automatic annotation (unreviewed entries).

Sub-pathway: ppGpp from GTP
Step 1 of 2: GTP diphosphokinase (EC 2.7.6.5). Genes: B1400_1511 (A0A2A2EG06)
  GTP + ATP = guanosine 3'-diphosphate 5'-triphosphate + AMP [RHEA:22088]
